Pathway: Galactose metabolism - Gaopeijia maritima
KEGG pathway gmt00052
Organism: Gaopeijia maritima (Prokaryotes > Bacteria > Gemmatimonadota > Gaopeijia)
The steps and any description are KEGG's general ones. This genome's genes are matched to them by orthology.
Only part of this genome's gene assignments is listed here.
Class: Metabolism > Carbohydrate metabolism

Reactions
D-Tagatose 6-phosphate <=> D-Tagatose 1,6-bisphosphate. D-Tagatose 6-phosphate + ATP <=> D-Tagatose 1,6-bisphosphate + ADP (R03236, EC 2.7.1.11). Catalysed by ATP-dependent phosphofructokinase / diphosphate-dependent phosphofructokinase: V3331_12350.
D-Glucose 1-phosphate <=> alpha-D-Glucose 6-phosphate (R00959, EC 5.4.2.2). Catalysed by phosphoglucomutase: pgm (V3331_02630).
